Thiamine metabolism - Streptomyces olivoreticuli
KEGG pathway sov00730
Organism: Streptomyces olivoreticuli (Prokaryotes > Bacteria > Actinomycetota > Streptomyces)
The steps and any description are KEGG's general ones. This genome's genes are matched to them by orthology.
Class: Metabolism > Metabolism of cofactors and vitamins

[Thiamine biosynthesis, prokaryotes, AIR (+ DXP/glycine) => TMP/TPP (module M00895, partly present)]
1) Sulfur-carrier protein => Adenylyl-[sulfur-carrier protein]. Reaction R07459. No gene is listed for this step.
2) Adenylyl-[sulfur-carrier protein] => Thiocarboxy-[sulfur-carrier protein]. Reaction R07461. No gene is listed for this step.
3) New starting compound: Glycine => Iminoglycine. Glycine + Oxygen <=> Iminoglycine + Hydrogen peroxide (R07463, EC 1.4.3.19). Catalysed by glycine oxidase: thiO (QZH56_26880).
4) 1-Deoxy-D-xylulose 5-phosphate + Iminoglycine + Thiocarboxy-[sulfur-carrier protein] => 2-[(2R,5Z)-2-Carboxy-4-methylthiazol-5(2H)-ylidene]ethyl phosphate. 1-Deoxy-D-xylulose 5-phosphate + Iminoglycine + Thiocarboxy-[sulfur-carrier protein] <=> 2-[(2R,5Z)-2-Carboxy-4-methylthiazol-5(2H)-ylidene]ethyl phosphate + Sulfur-carrier protein + 2 H2O (R10247, EC 2.8.1.10). Catalysed by thiazole synthase: QZH56_26870.
5) 2-[(2R,5Z)-2-Carboxy-4-methylthiazol-5(2H)-ylidene]ethyl phosphate => 2-(2-Carboxy-4-methylthiazol-5-yl)ethyl phosphate. Reaction R09977. No gene is listed for this step.
6) New starting compound: Aminoimidazole ribotide => 4-Amino-2-methyl-5-(phosphooxymethyl)pyrimidine. Aminoimidazole ribotide + S-Adenosyl-L-methionine <=> 4-Amino-2-methyl-5-(phosphooxymethyl)pyrimidine + 5'-Deoxyadenosine + L-Methionine + Formate + CO (R03472, EC 4.1.99.17). Catalysed by phosphomethylpyrimidine synthase: thiC (QZH56_17480).
7) 4-Amino-2-methyl-5-(phosphooxymethyl)pyrimidine => 4-Amino-5-hydroxymethyl-2-methylpyrimidine diphosphate. ATP + 4-Amino-2-methyl-5-(phosphooxymethyl)pyrimidine <=> ADP + 4-Amino-5-hydroxymethyl-2-methylpyrimidine diphosphate (R04509, EC 2.7.4.7). Catalysed by hydroxymethylpyrimidine/phosphomethylpyrimidine kinase: thiD (QZH56_08665).
8) 4-Amino-5-hydroxymethyl-2-methylpyrimidine diphosphate + 2-(2-Carboxy-4-methylthiazol-5-yl)ethyl phosphate => Thiamin monophosphate. 4-Amino-5-hydroxymethyl-2-methylpyrimidine diphosphate + 2-(2-Carboxy-4-methylthiazol-5-yl)ethyl phosphate <=> Thiamin monophosphate + Diphosphate + CO2 (R10712, EC 2.5.1.3). Catalysed by thiamine-phosphate pyrophosphorylase: thiE (QZH56_26895).
9) Thiamin monophosphate => Thiamin diphosphate. ATP + Thiamin monophosphate <=> ADP + Thiamin diphosphate (R00617, EC 2.7.4.16). Catalysed by thiamine-monophosphate kinase: QZH56_08670.

[Thiamine salvage pathway, HMP/HET => TMP (module M00899, partly present)]
1) 5-(2-Hydroxyethyl)-4-methylthiazole => 4-Methyl-5-(2-phosphooxyethyl)thiazole. Reaction R04448. No gene is listed for this step.
2) New starting compound: 4-Amino-5-hydroxymethyl-2-methylpyrimidine => 4-Amino-2-methyl-5-(phosphooxymethyl)pyrimidine. ATP + 4-Amino-5-hydroxymethyl-2-methylpyrimidine <=> ADP + 4-Amino-2-methyl-5-(phosphooxymethyl)pyrimidine (R03471, EC 2.7.1.49). Catalysed by hydroxymethylpyrimidine/phosphomethylpyrimidine kinase: thiD.
3) 4-Amino-2-methyl-5-(phosphooxymethyl)pyrimidine => 4-Amino-5-hydroxymethyl-2-methylpyrimidine diphosphate. Reaction R04509 (thiD), as in step 7 of module M00895.
4) 4-Amino-5-hydroxymethyl-2-methylpyrimidine diphosphate + 4-Methyl-5-(2-phosphooxyethyl)thiazole => Thiamin monophosphate. 4-Amino-5-hydroxymethyl-2-methylpyrimidine diphosphate + 4-Methyl-5-(2-phosphooxyethyl)thiazole <=> Diphosphate + Thiamin monophosphate (R03223, EC 2.5.1.3). Catalysed by thiamine-phosphate pyrophosphorylase: thiE.

[Further reactions]
* Thiamin monophosphate => Thiamine. Thiamin monophosphate + H2O <=> Thiamine + Orthophosphate (R02135, EC 3.1.3.100). Catalysed by ribosome biogenesis GTPase / thiamine phosphate phosphatase: rsgA (QZH56_10575).
* Thiamin diphosphate => Thiamin monophosphate. Thiamin diphosphate + H2O <=> Thiamin monophosphate + Orthophosphate (R00615, EC 3.6.1.-). Catalysed by ribosome biogenesis GTPase / thiamine phosphate phosphatase: rsgA.
* Thiamin diphosphate => Thiamin triphosphate. Thiamin diphosphate + ADP <=> Thiamin triphosphate + AMP (R11319, EC 2.7.4.3). Catalysed by adenylate kinase: QZH56_20245.
* D-Glyceraldehyde 3-phosphate + Pyruvate => 1-Deoxy-D-xylulose 5-phosphate. Pyruvate + D-Glyceraldehyde 3-phosphate <=> 1-Deoxy-D-xylulose 5-phosphate + CO2 (R05636, EC 2.2.1.7). Catalysed by 1-deoxy-D-xylulose-5-phosphate synthase: dxs (QZH56_04755), dxs (QZH56_06795), QZH56_37120.
* [Enzyme]-cysteine + L-Cysteine => [Enzyme]-S-sulfanylcysteine. [Enzyme]-cysteine + L-Cysteine <=> [Enzyme]-S-sulfanylcysteine + L-Alanine (R07460, EC 2.8.1.7). Catalysed by cysteine desulfurase: QZH56_09040, dndA (QZH56_21005), QZH56_26665.
